AGORA2 Bacillus megaterium WSH 002: Glycerophospholipid metabolism (part 1 of 2)
Organism: Bacillus megaterium WSH 002
182 reactions and 36 genes.

reaction | equation | compartment | EC | gene rule | PMID
AIHPDCOATA: 14-methyl-hexa-decanoyl-ACP[acyl-carrier-protein] transferase | 14-methyl-hexa-decanoyl-ACP + Coenzyme A <-> acyl carrier protein + fa12coa,Anteiso-C17:0 CoA Anteisoheptadecanoyl-CoA | cytosol | 2.3.1.180 | BMWSH_RS21145 or BMWSH_RS05235 | -
2MBCOATA: 2-methylbutanoyl-CoA[acyl-carrier-protein] transferase | 2-methylbutanoyl-CoA(4-) + acyl carrier protein <-> 2-methylbutanoyl-ACP,2-methylbutyryl-ACP + Coenzyme A | cytosol | 2.3.1.180 | BMWSH_RS21145 or BMWSH_RS05235 | -
AIPDCOATA: 12-methyl-tetra-decanoyl-ACP[acyl-carrier-protein] transferase | 12-methyl-tetra-decanoyl-ACP + Coenzyme A <-> acyl carrier protein + fa4coa,Anteiso-C15:0 CoA Anteisopentadecanoyl-CoA | cytosol | 2.3.1.180 | BMWSH_RS21145 or BMWSH_RS05235 | -
IBCOATA: 2-methylpropionyl-CoA[acyl-carrier-protein] transferase | acyl carrier protein + isobutyryl-CoA(4-) <-> 2-methylpropionyl-ACP,isobutyryl-ACP + Coenzyme A | cytosol | 2.3.1.180 | BMWSH_RS05235 or BMWSH_RS21145 | -
IHDCOATA: 14-methyl-pentadecanoyl-ACP[acyl-carrier-protein] transferase | 14-methyl-pentadecanoyl-ACP + Coenzyme A <-> acyl carrier protein + fa6coa,Iso-C16:0 CoA Isohexadecanoyl-CoA | cytosol | 2.3.1.180 | BMWSH_RS05235 or BMWSH_RS21145 | -
IHPDCOATA: 15-methyl-hexa-decanoyl-ACP[acyl-carrier-protein] transferase | 15-methyl-hexa-decanoyl-ACP + Coenzyme A <-> acyl carrier protein + fa11coa, Iso-C17:0 CoA Isoheptadecanoyl-CoA | cytosol | 2.3.1.180 | BMWSH_RS21145 or BMWSH_RS05235 | -
IPDCOATA: 13-methyl-tetra-decanoyl-ACP[acyl-carrier-protein] transferase | 13-methyl-tetra-decanoyl-ACP + Coenzyme A <-> acyl carrier protein + fa3coa,Iso-C15:0 CoA Isopentadecanoyl-CoA | cytosol | 2.3.1.180 | BMWSH_RS21145 or BMWSH_RS05235 | -
ITDCOATA: 12-methyl-tridecanoyl-ACP[acyl-carrier-protein] transferase | 12-methyl-tridecanoyl-ACP + Coenzyme A <-> acyl carrier protein + fa1coa,Iso-C14:0 CoA Isotetradecanoyl-CoA | cytosol | 2.3.1.180 | BMWSH_RS05235 or BMWSH_RS21145 | -
IVCOATA: 3-methylbutanoyl-CoA[acyl-carrier-protein] transferase | acyl carrier protein + Isovaleryl-CoA <-> 3-methylbutanoyl-ACP,isovaleryl-ACP + Coenzyme A | cytosol | 2.3.1.180 | BMWSH_RS05235 or BMWSH_RS21145 | -
PMTCOATA: hexadecanoyl-ACP[acyl-carrier-protein] transferase | Coenzyme A + Palmitoyl-ACP (n-C16:0ACP) <-> acyl carrier protein + Palmitoyl-CoA (n-C16:0CoA) | cytosol | 2.3.1.180 | BMWSH_RS05235 or BMWSH_RS21145 | -
STCOATA: stearyl-ACP[acyl-carrier-protein] transferase | Coenzyme A + Octadecanoyl-ACP (n-C18:0ACP) <-> acyl carrier protein + Stearoyl-CoA (n-C18:0CoA) | cytosol | 2.3.1.180 | BMWSH_RS21145 or BMWSH_RS05235 | -
TDCOATA: tetradecanoyl-ACP[acyl-carrier-protein] transferase | Coenzyme A + Myristoyl-ACP (n-C14:0ACP) <-> acyl carrier protein + Tetradecanoyl-CoA (n-C14:0CoA) | cytosol | 2.3.1.180 | BMWSH_RS05235 or BMWSH_RS21145 | -
ACOAAGPAT140: myristoyl-1-acylglycerol-3-phosphate O-acyltransferase | 1-tetradecanoyl-sn-glycerol 3-phosphate + Tetradecanoyl-CoA (n-C14:0CoA) -> Coenzyme A + 1,2-ditetradecanoyl-sn-glycerol 3-phosphate | cytosol | 2.3.1.51 | BMWSH_RS13070 or BMWSH_RS04620 | -
DASYN140: CDP-diacylglycerol synthetase (n-C14:0) | CTP + proton + 1,2-ditetradecanoyl-sn-glycerol 3-phosphate -> CDP-1,2-ditetradecanoylglycerol + Diphosphate | cytosol | 2.7.7.41 | BMWSH_RS05545 | -
PGSA140: Phosphatidylglycerol synthase (n-C14:0) | CDP-1,2-ditetradecanoylglycerol + Glycerol 3-phosphate -> CMP + proton + Phosphatidylglycerophosphate (ditetradecanoyl, n-C14:0) | cytosol | 2.7.8.5 | BMWSH_RS05740 | -
PSSA140: Phosphatidylserine syntase (n-C14:0) | CDP-1,2-ditetradecanoylglycerol + L-serine -> CMP + proton + phosphatidylserine (ditetradecanoyl, n-C14:0) | cytosol | 2.7.8.8 | BMWSH_RS12775 or BMWSH_RS03435 | -
PSD140: Phosphatidylserine decarboxylase (n-C14:0) | proton + phosphatidylserine (ditetradecanoyl, n-C14:0) -> Carbon dioxide + phosphatidylethanolamine (ditetradecanoyl, n-C14:0) | cytosol | 4.1.1.65 | BMWSH_RS03440 | -
ACOAAGPAT180: stearoyl-1-acylglycerol-3-phosphate O-acyltransferase | 1-octadecanoyl-sn-glycerol 3-phosphate + Stearoyl-CoA (n-C18:0CoA) -> Coenzyme A + 1,2-dioctadecanoyl-sn-glycerol 3-phosphate | cytosol | 2.3.1.51 | BMWSH_RS13070 or BMWSH_RS04620 | -
DASYN180: CDP-diacylglycerol synthetase (n-C18:0) | CTP + proton + 1,2-dioctadecanoyl-sn-glycerol 3-phosphate -> CDP-1,2-dioctadecanoylglycerol + Diphosphate | cytosol | 2.7.7.41 | BMWSH_RS05545 | -
PGSA180: Phosphatidylglycerol synthase (n-C18:0) | CDP-1,2-dioctadecanoylglycerol + Glycerol 3-phosphate -> CMP + proton + Phosphatidylglycerophosphate (dioctadecanoyl, n-C18:0) | cytosol | 2.7.8.5 | BMWSH_RS05740 | -
PGPP180: phosphatidylglycerol phosphate phosphatase (n-C18:0) | Water + Phosphatidylglycerophosphate (dioctadecanoyl, n-C18:0) -> Phosphatidylglycerol (dioctadecanoyl, n-C18:0) + hydrogenphosphate | cytosol | 3.1.3.27 | - | -
CLPNS180: stearoyl-cardiolipin synthase | 2 Phosphatidylglycerol (dioctadecanoyl, n-C18:0) <-> cardiolipin (tetraoctadecanoyl, n-C18:0) + Glycerol | cytosol | 2.7.8.- | BMWSH_RS22695 or BMWSH_RS15170 or BMWSH_RS21535 or BMWSH_RS13505 or BMWSH_RS00465 or BMWSH_RS17750 | -
CLPNS140: myristoyl-cardiolipin synthase | 2 Phosphatidylglycerol (ditetradecanoyl, n-C14:0) <-> cardiolipin (tetratetradecanoyl, n-C14:0) + Glycerol | cytosol | 2.7.8.- | BMWSH_RS15170 or BMWSH_RS22695 or BMWSH_RS13505 or BMWSH_RS21535 or BMWSH_RS17750 or BMWSH_RS00465 | -
CLPNS160: palmitoyl-cardiolipin synthase | 2 Phosphatidylglycerol (dihexadecanoyl, n-C16:0) <-> cardiolipin (tetrahexadecanoyl, n-C16:0) + Glycerol | cytosol | 2.7.8.- | BMWSH_RS22695 or BMWSH_RS15170 or BMWSH_RS21535 or BMWSH_RS13505 or BMWSH_RS00465 or BMWSH_RS17750 | -
CLPNSAI15: anteisopentadecanoyl-cardiolipin synthase | 2 Phosphatidylglycerol (12-methyl-tetradecanoyl, anteiso-C15) <-> cardiolipin (12-methyl-tetradecanoyl, anteiso-C15) + Glycerol | cytosol | 2.7.8.- | BMWSH_RS22695 or BMWSH_RS15170 or BMWSH_RS00465 or BMWSH_RS17750 or BMWSH_RS13505 or BMWSH_RS21535 | -
CLPNSAI17: anteisoheptadecanoyl-cardiolipin synthase | 2 Phosphatidylglycerol (14-methyl-hexadecanoyl, anteiso-C17) <-> cardiolipin (14-methyl-hexadecanoyl, anteiso-C17) + Glycerol | cytosol | 2.7.8.- | BMWSH_RS22695 or BMWSH_RS15170 or BMWSH_RS21535 or BMWSH_RS13505 or BMWSH_RS00465 or BMWSH_RS17750 | -
CLPNSI14: isotetradecanoyl-cardiolipin synthase | 2 Phosphatidylglycerol (12-methyltridecanoyl, iso-C14) <-> cardiolipin (12-methyl-tridecanoyl, iso-C14) + Glycerol | cytosol | 2.7.8.- | BMWSH_RS22695 or BMWSH_RS15170 or BMWSH_RS00465 or BMWSH_RS17750 or BMWSH_RS21535 or BMWSH_RS13505 | -
CLPNSI15: isopentadecanoyl-cardiolipin synthase | 2 Phosphatidylglycerol (13-methyltetradecanoyl, iso-C15) <-> cardiolipin (13-methyl-tetradecanoyl, iso-C15) + Glycerol | cytosol | 2.7.8.- | BMWSH_RS22695 or BMWSH_RS15170 or BMWSH_RS21535 or BMWSH_RS13505 or BMWSH_RS00465 or BMWSH_RS17750 | -
CLPNSI16: isohexadecanoyl-cardiolipin synthase | 2 Phosphatidylglycerol (14-methylpentadecanoyl, iso-C16) <-> cardiolipin (14-methyl-pentadecanoyl, iso-C16) + Glycerol | cytosol | 2.7.8.- | BMWSH_RS00465 or BMWSH_RS17750 or BMWSH_RS13505 or BMWSH_RS21535 or BMWSH_RS22695 or BMWSH_RS15170 | -
CLPNSI17: isoheptadecanoyl-cardiolipin synthase | 2 Phosphatidylglycerol (15-methyl-hexadecanoyl, iso-C17) <-> cardiolipin (15-methyl-hexadecanoyl, iso-C17) + Glycerol | cytosol | 2.7.8.- | BMWSH_RS13505 or BMWSH_RS21535 or BMWSH_RS17750 or BMWSH_RS00465 or BMWSH_RS15170 or BMWSH_RS22695 | -
GLYCDx: Glycerol dehydrogenase | Glycerol + Nicotinamide adenine dinucleotide -> glycerone + proton + Nicotinamide adenine dinucleotide - reduced | cytosol | 1.1.1.6 | BMWSH_RS16610 | -
DHAK: dihydroxyacetone kinase | ATP + glycerone -> ADP + Dihydroxyacetone phosphate + proton | cytosol | 2.7.1.29 | BMWSH_RS26140 | -
ALKP: Alkaline Phosphatase | Dihydroxyacetone phosphate + Water -> glycerone + hydrogenphosphate | cytosol | 3.1.3.1 | BMWSH_RS19080 or BMWSH_RS00180 or BMWSH_RS10810 | -
G3PD1: Glycerol-3-Phosphate Dehydrogenase (NAD) | Glycerol 3-phosphate + Nicotinamide adenine dinucleotide <-> Dihydroxyacetone phosphate + proton + Nicotinamide adenine dinucleotide - reduced | cytosol | 1.1.1.94 | BMWSH_RS04650 | -
GLYK: Glycerol Kinase | ATP + Glycerol -> ADP + Glycerol 3-phosphate + proton | cytosol | 2.7.1.30 | BMWSH_RS22460 | -
G3PAT120: glycerol-3-phosphate acyltransferase (C12:0) | Dodecanoyl-ACP (n-C12:0ACP) + Glycerol 3-phosphate -> 1-acyl-sn-glycerol 3-phosphate(2-) + acyl carrier protein | cytosol | 2.3.1.15 | (BMWSH_RS05230 or BMWSH_RS05225) and (BMWSH_RS12910 or BMWSH_RS11695) | -
AGPAT120: 1-tetradecanoyl-sn-glycerol 3-phosphate O-acyltransferase (n-C12:0) | 1-acyl-sn-glycerol 3-phosphate(2-) + Dodecanoyl-ACP (n-C12:0ACP) -> acyl carrier protein + 1,2-didodecanoyl-sn-glycerol 3-phosphate | cytosol | 2.3.1.51 | BMWSH_RS04620 or BMWSH_RS13070 | -
DASYN120: CDP-diacylglycerol synthetase (n-C12:0) | CTP + proton + 1,2-didodecanoyl-sn-glycerol 3-phosphate -> CDP-1,2-didodecanoylglycerol + Diphosphate | cytosol | 2.7.7.41 | BMWSH_RS05545 | -
PGSA120: Phosphatidylglycerol synthase (n-C12:0) | CDP-1,2-didodecanoylglycerol + Glycerol 3-phosphate -> CMP + proton + Phosphatidylglycerophosphate (didodecanoyl, n-C12:0) | cytosol | 2.7.8.5 | BMWSH_RS05740 | -
PSSA120: Phosphatidylserine syntase (n-C12:0) | CDP-1,2-didodecanoylglycerol + L-serine -> CMP + proton + phosphatidylserine (didodecanoyl, n-C12:0) | cytosol | 2.7.8.8 | BMWSH_RS12775 or BMWSH_RS03435 | -
PSD120: Phosphatidylserine decarboxylase (n-C12:0) | proton + phosphatidylserine (didodecanoyl, n-C12:0) -> Carbon dioxide + phosphatidylethanolamine (didodecanoyl, n-C12:0) | cytosol | 4.1.1.65 | BMWSH_RS03440 | -
LPLIPAL1A120: Lysophospholipase L1 (2-acylglycerophosphotidate, n-C12:0) | 1-acyl-sn-glycerol 3-phosphate(2-) + Water -> laurate + Glycerol 3-phosphate + proton | cytosol | 3.1.1.5 | BMWSH_RS02125 or BMWSH_RS13105 | -
G3PAT140: glycerol-3-phosphate acyltransferase (C14:0) | Glycerol 3-phosphate + Myristoyl-ACP (n-C14:0ACP) -> 1-tetradecanoyl-sn-glycerol 3-phosphate + acyl carrier protein | cytosol | 2.3.1.15 | (BMWSH_RS05225 or BMWSH_RS05230) and (BMWSH_RS12910 or BMWSH_RS11695) | -
AGPAT140: 1-tetradecanoyl-sn-glycerol 3-phosphate O-acyltransferase (n-C14:0) | 1-tetradecanoyl-sn-glycerol 3-phosphate + Myristoyl-ACP (n-C14:0ACP) -> acyl carrier protein + 1,2-ditetradecanoyl-sn-glycerol 3-phosphate | cytosol | 2.3.1.51 | BMWSH_RS13070 or BMWSH_RS04620 | -
LPLIPAL1A140: Lysophospholipase L1 (2-acylglycerophosphotidate, n-C14:0) | 1-tetradecanoyl-sn-glycerol 3-phosphate + Water -> Glycerol 3-phosphate + proton + tetradecanoate (n-C14:0) | cytosol | 3.1.1.5 | BMWSH_RS02125 or BMWSH_RS13105 | -
G3PAT141: glycerol-3-phosphate acyltransferase (C14:1) | Glycerol 3-phosphate + cis-tetradec-7-enoyl-[acyl-carrier protein] (n-C14:1) -> 1-tetradec-7-enoyl-sn-glycerol 3-phosphate + acyl carrier protein | cytosol | 2.3.1.15 | (BMWSH_RS12910 or BMWSH_RS11695) and (BMWSH_RS05230 or BMWSH_RS05225) | -
AGPAT141: 1-tetradec-7-enoyl-sn-glycerol 3-phosphate O-acyltransferase (n-C14:1) | 1-tetradec-7-enoyl-sn-glycerol 3-phosphate + cis-tetradec-7-enoyl-[acyl-carrier protein] (n-C14:1) -> acyl carrier protein + 1,2-ditetradec-7-enoyl-sn-glycerol 3-phosphate | cytosol | 2.3.1.51 | BMWSH_RS04620 or BMWSH_RS13070 | -
DASYN141: CDP-diacylglycerol synthetase (n-C14:1) | CTP + proton + 1,2-ditetradec-7-enoyl-sn-glycerol 3-phosphate -> CDP-1,2-ditetradec-7-enoylglycerol + Diphosphate | cytosol | 2.7.7.41 | BMWSH_RS05545 | -
PGSA141: Phosphatidylglycerol synthase (n-C14:1) | CDP-1,2-ditetradec-7-enoylglycerol + Glycerol 3-phosphate -> CMP + proton + Phosphatidylglycerophosphate (ditetradec-7-enoyl, n-C14:1) | cytosol | 2.7.8.5 | BMWSH_RS05740 | -
PSSA141: Phosphatidylserine syntase (n-C14:1) | CDP-1,2-ditetradec-7-enoylglycerol + L-serine -> CMP + proton + phosphatidylserine (ditetradec-7-enoyl, n-C14:1) | cytosol | 2.7.8.8 | BMWSH_RS12775 or BMWSH_RS03435 | -
PSD141: Phosphatidylserine decarboxylase (n-C14:1) | proton + phosphatidylserine (ditetradec-7-enoyl, n-C14:1) -> Carbon dioxide + phosphatidylethanolamine (ditetradec-7-enoyl, n-C14:1) | cytosol | 4.1.1.65 | BMWSH_RS03440 | -
LPLIPAL1A141: Lysophospholipase L1 (2-acylglycerophosphotidate, n-C14:1) | 1-tetradec-7-enoyl-sn-glycerol 3-phosphate + Water -> Glycerol 3-phosphate + proton + tetradecenoate (n-C14:1) | cytosol | 3.1.1.5 | BMWSH_RS02125 or BMWSH_RS13105 | -
G3PAT160: glycerol-3-phosphate acyltransferase (C16:0) | Glycerol 3-phosphate + Palmitoyl-ACP (n-C16:0ACP) -> 1-hexadecanoyl-sn-glycerol 3-phosphate + acyl carrier protein | cytosol | 2.3.1.15 | (BMWSH_RS05230 or BMWSH_RS05225) and (BMWSH_RS12910 or BMWSH_RS11695) | -
ACOAAGPAT160: palmitoyl-1-acylglycerol-3-phosphate O-acyltransferase | 1-hexadecanoyl-sn-glycerol 3-phosphate + Palmitoyl-CoA (n-C16:0CoA) -> Coenzyme A + 1,2-dihexadecanoyl-sn-glycerol 3-phosphate | cytosol | 2.3.1.51 | BMWSH_RS13070 or BMWSH_RS04620 | -
DASYN160: CDP-diacylglycerol synthetase (n-C16:0) | CTP + proton + 1,2-dihexadecanoyl-sn-glycerol 3-phosphate -> CDP-1,2-dihexadecanoylglycerol + Diphosphate | cytosol | 2.7.7.41 | BMWSH_RS05545 | -
PGSA160: Phosphatidylglycerol synthase (n-C16:0) | CDP-1,2-dihexadecanoylglycerol + Glycerol 3-phosphate -> CMP + proton + Phosphatidylglycerophosphate (dihexadecanoyl, n-C16:0) | cytosol | 2.7.8.5 | BMWSH_RS05740 | -
PSSA160: Phosphatidylserine syntase (n-C16:0) | CDP-1,2-dihexadecanoylglycerol + L-serine -> CMP + proton + phosphatidylserine (dihexadecanoyl, n-C16:0) | cytosol | 2.7.8.8 | BMWSH_RS12775 or BMWSH_RS03435 | -
PSD160: Phosphatidylserine decarboxylase (n-C16:0) | proton + phosphatidylserine (dihexadecanoyl, n-C16:0) -> Carbon dioxide + phosphatidylethanolamine (dihexadecanoyl, n-C16:0) | cytosol | 4.1.1.65 | BMWSH_RS03440 | -
AGPAT160: 1-hexadecanoyl-sn-glycerol 3-phosphate O-acyltransferase (n-C16:0) | 1-hexadecanoyl-sn-glycerol 3-phosphate + Palmitoyl-ACP (n-C16:0ACP) -> acyl carrier protein + 1,2-dihexadecanoyl-sn-glycerol 3-phosphate | cytosol | 2.3.1.51 | BMWSH_RS04620 or BMWSH_RS13070 | -
LPLIPAL1A160: Lysophospholipase L1 (2-acylglycerophosphotidate, n-C16:0) | 1-hexadecanoyl-sn-glycerol 3-phosphate + Water -> Glycerol 3-phosphate + proton + Hexadecanoate (n-C16:0) | cytosol | 3.1.1.5 | BMWSH_RS13105 or BMWSH_RS02125 | -
G3PAT161: glycerol-3-phosphate acyltransferase (C16:1) | Glycerol 3-phosphate + cis-hexadec-9-enoyl-[acyl-carrier protein] (n-C16:1) -> 1-hexadec-9-enoyl-sn-glycerol 3-phosphate + acyl carrier protein | cytosol | 2.3.1.15 | (BMWSH_RS11695 or BMWSH_RS12910) and (BMWSH_RS05225 or BMWSH_RS05230) | -
AGPAT161: 1-hexadec-7-enoyl-sn-glycerol 3-phosphate O-acyltransferase (n-C16:1) | 1-hexadec-9-enoyl-sn-glycerol 3-phosphate + cis-hexadec-9-enoyl-[acyl-carrier protein] (n-C16:1) -> acyl carrier protein + 1,2-dihexadec-9-enoyl-sn-glycerol 3-phosphate | cytosol | 2.3.1.51 | BMWSH_RS04620 or BMWSH_RS13070 | -
DASYN161: CDP-diacylglycerol synthetase (n-C16:1) | CTP + proton + 1,2-dihexadec-9-enoyl-sn-glycerol 3-phosphate -> CDP-1,2-dihexadec-9-enoylglycerol + Diphosphate | cytosol | 2.7.7.41 | BMWSH_RS05545 | -
PGSA161: Phosphatidylglycerol synthase (n-C16:1) | CDP-1,2-dihexadec-9-enoylglycerol + Glycerol 3-phosphate -> CMP + proton + Phosphatidylglycerophosphate (dihexadec-9-enoyl, n-C16:1) | cytosol | 2.7.8.5 | BMWSH_RS05740 | -
PSSA161: Phosphatidylserine syntase (n-C16:1) | CDP-1,2-dihexadec-9-enoylglycerol + L-serine -> CMP + proton + phosphatidylserine (dihexadec-9-enoyl, n-C16:1) | cytosol | 2.7.8.8 | BMWSH_RS03435 or BMWSH_RS12775 | -
PSD161: Phosphatidylserine decarboxylase (n-C16:1) | proton + phosphatidylserine (dihexadec-9-enoyl, n-C16:1) -> Carbon dioxide + phosphatidylethanolamine (dihexadec-9enoyl, n-C16:1) | cytosol | 4.1.1.65 | BMWSH_RS03440 | -
LPLIPAL1A161: Lysophospholipase L1 (2-acylglycerophosphotidate, n-C16:1) | 1-hexadec-9-enoyl-sn-glycerol 3-phosphate + Water -> Glycerol 3-phosphate + proton + Hexadecenoate (n-C16:1) | cytosol | 3.1.1.5 | BMWSH_RS13105 or BMWSH_RS02125 | -
G3PAT180: glycerol-3-phosphate acyltransferase (C18:0) | Glycerol 3-phosphate + Octadecanoyl-ACP (n-C18:0ACP) -> 1-octadecanoyl-sn-glycerol 3-phosphate + acyl carrier protein | cytosol | 2.3.1.15 | (BMWSH_RS11695 or BMWSH_RS12910) and (BMWSH_RS05225 or BMWSH_RS05230) | -
AGPAT180: 1-octadecanoyl-sn-glycerol 3-phosphate O-acyltransferase (n-C18:0) | 1-octadecanoyl-sn-glycerol 3-phosphate + Octadecanoyl-ACP (n-C18:0ACP) -> acyl carrier protein + 1,2-dioctadecanoyl-sn-glycerol 3-phosphate | cytosol | 2.3.1.51 | BMWSH_RS13070 or BMWSH_RS04620 | -
LPLIPAL1A180: Lysophospholipase L1 (2-acylglycerophosphotidate, n-C18:0) | 1-octadecanoyl-sn-glycerol 3-phosphate + Water -> Glycerol 3-phosphate + proton + octadecanoate (n-C18:0) | cytosol | 3.1.1.5 | BMWSH_RS13105 or BMWSH_RS02125 | -
G3PAT181: glycerol-3-phosphate acyltransferase (C18:1) | Glycerol 3-phosphate + cis-octadec-11-enoyl-[acyl-carrier protein] (n-C18:1) -> 1-octadec-11-enoyl-sn-glycerol 3-phosphate + acyl carrier protein | cytosol | 2.3.1.15 | (BMWSH_RS11695 or BMWSH_RS12910) and (BMWSH_RS05230 or BMWSH_RS05225) | -
AGPAT181: 1-octadec-7-enoyl-sn-glycerol 3-phosphate O-acyltransferase (n-C18:1) | 1-octadec-11-enoyl-sn-glycerol 3-phosphate + cis-octadec-11-enoyl-[acyl-carrier protein] (n-C18:1) -> acyl carrier protein + 1,2-dioctadec-11-enoyl-sn-glycerol 3-phosphate | cytosol | 2.3.1.51 | BMWSH_RS13070 or BMWSH_RS04620 | -
DASYN181: CDP-diacylglycerol synthetase (n-C18:1) | CTP + proton + 1,2-dioctadec-11-enoyl-sn-glycerol 3-phosphate -> CDP-1,2-dioctadec-11-enoylglycerol + Diphosphate | cytosol | 2.7.7.41 | BMWSH_RS05545 | -
PGSA181: Phosphatidylglycerol synthase (n-C18:1) | CDP-1,2-dioctadec-11-enoylglycerol + Glycerol 3-phosphate -> CMP + proton + Phosphatidylglycerophosphate (dioctadec-11-enoyl, n-C18:1) | cytosol | 2.7.8.5 | BMWSH_RS05740 | -
PSSA181: Phosphatidylserine syntase (n-C18:1) | CDP-1,2-dioctadec-11-enoylglycerol + L-serine -> CMP + proton + phosphatidylserine (dioctadec-11-enoyl, n-C18:1) | cytosol | 2.7.8.8 | BMWSH_RS03435 or BMWSH_RS12775 | -
PSD181: Phosphatidylserine decarboxylase (n-C18:1) | proton + phosphatidylserine (dioctadec-11-enoyl, n-C18:1) -> Carbon dioxide + phosphatidylethanolamine (dioctadec-11-enoyl, n-C18:1) | cytosol | 4.1.1.65 | BMWSH_RS03440 | -
LPLIPAL1A181: Lysophospholipase L1 (2-acylglycerophosphotidate, n-C18:1) | 1-octadec-11-enoyl-sn-glycerol 3-phosphate + Water -> Glycerol 3-phosphate + proton + octadecenoate (n-C18:1) | cytosol | 3.1.1.5 | BMWSH_RS13105 or BMWSH_RS02125 | -
G3PATAI15: anteisopentadecanoyl-glycerol-3-phosphate O-acyltransferase | fa4coa,Anteiso-C15:0 CoA Anteisopentadecanoyl-CoA + Glycerol 3-phosphate + proton -> 1-anteisopentadecanoyl-sn-glycerol 3-phosphate (12-methyl-tetradecanoyl, anteiso-C15) + Coenzyme A | cytosol | 2.3.1.15 | (BMWSH_RS05230 or BMWSH_RS05225) and (BMWSH_RS11695 or BMWSH_RS12910) | -
ACOAAGPATAI15: anteisopentadecanoyl-1-acylglycerol-3-phosphate O-acyltransferase | 1-anteisopentadecanoyl-sn-glycerol 3-phosphate (12-methyl-tetradecanoyl, anteiso-C15) + fa4coa,Anteiso-C15:0 CoA Anteisopentadecanoyl-CoA -> Coenzyme A + proton + 1,2-dianteisopentadecanoyl-sn-glycerol 3-phosphate (12-methyl-tetradecanoyl, anteiso-C15) | cytosol | 2.3.1.51 | BMWSH_RS04620 or BMWSH_RS13070 | -
DASYNAI15: anteisopentadecanoyl-phosphatidate cytidylyltransferase | CTP + proton + 1,2-dianteisopentadecanoyl-sn-glycerol 3-phosphate (12-methyl-tetradecanoyl, anteiso-C15) -> CDP-1,2-dianteisopentadecanoylglycerol (12-methyl-tetradecanoyl, anteiso-C15) + Diphosphate | cytosol | 2.7.7.41 | BMWSH_RS05545 | -
PGSAAI15: anteisopentadecanoyl-CDPdiacylglycerolsn-glycerol-3-phosphate 3-phosphatidyltransferase | CDP-1,2-dianteisopentadecanoylglycerol (12-methyl-tetradecanoyl, anteiso-C15) + Glycerol 3-phosphate -> CMP + proton + Phosphatidylglycerophosphate (12-methyl-tetradecanoyl, anteiso-C15) | cytosol | 2.7.8.5 | BMWSH_RS05740 | -
PSSAAI15: anteisopentadecanoyl-CDPdiacylglycerol-serine O-phosphatidyltransferase | CDP-1,2-dianteisopentadecanoylglycerol (12-methyl-tetradecanoyl, anteiso-C15) + L-serine -> CMP + proton + Phosphatidylserine (12-methyl-tetradecanoyl, anteiso-C15) | cytosol | 2.7.8.8 | BMWSH_RS03435 or BMWSH_RS12775 | -
PSDAI15: anteisopentadecanoyl-phosphatidylserine decarboxylase | proton + Phosphatidylserine (12-methyl-tetradecanoyl, anteiso-C15) -> Carbon dioxide + Phosphatidylethanolamine (12-methyl-tetradecanoyl, anteiso-C15) | cytosol | 4.1.1.65 | BMWSH_RS03440 | -
G3PATAI17: anteisoheptadecanoyl-glycerol-3-phosphate O-acyltransferase | fa12coa,Anteiso-C17:0 CoA Anteisoheptadecanoyl-CoA + Glycerol 3-phosphate -> 1-anteisoheptadecanoyl-sn-glycerol 3-phosphate (14-methyl-hexadecanoyl, anteiso-C17) + Coenzyme A | cytosol | 2.3.1.15 | (BMWSH_RS11695 or BMWSH_RS12910) and (BMWSH_RS05225 or BMWSH_RS05230) | -
ACOAAGPATAI17: anteisoheptadecanoyl-1-acylglycerol-3-phosphate O-acyltransferase | 1-anteisoheptadecanoyl-sn-glycerol 3-phosphate (14-methyl-hexadecanoyl, anteiso-C17) + fa12coa,Anteiso-C17:0 CoA Anteisoheptadecanoyl-CoA -> Coenzyme A + 1,2-dianteisoheptadecanoyl-sn-glycerol 3-phosphate (14-methyl-hexadecanoyl, anteiso-C17) | cytosol | 2.3.1.51 | BMWSH_RS04620 or BMWSH_RS13070 | -
DASYNAI17: anteisoheptadecanoyl-phosphatidate cytidylyltransferase | CTP + proton + 1,2-dianteisoheptadecanoyl-sn-glycerol 3-phosphate (14-methyl-hexadecanoyl, anteiso-C17) -> CDP-1,2-dianteisoheptadecanoylglycerol (14-methyl-hexadecanoyl, anteiso-C17) + Diphosphate | cytosol | 2.7.7.41 | BMWSH_RS05545 | -
PGSAAI17: anteisoheptadecanoyl-CDPdiacylglycerolsn-glycerol-3-phosphate 3-phosphatidyltransferase | CDP-1,2-dianteisoheptadecanoylglycerol (14-methyl-hexadecanoyl, anteiso-C17) + Glycerol 3-phosphate -> CMP + proton + Phosphatidylglycerophosphate (14-methyl-hexadecanoyl, anteiso-C17) | cytosol | 2.7.8.5 | BMWSH_RS05740 | -
PGPPAI17: anteisoheptadecanoyl-Phosphatidylglycerophosphate phosphohydrolase | Water + Phosphatidylglycerophosphate (14-methyl-hexadecanoyl, anteiso-C17) -> Phosphatidylglycerol (14-methyl-hexadecanoyl, anteiso-C17) + hydrogenphosphate | cytosol | 3.1.3.27 | - | -
PSSAAI17: anteisoheptadecanoyl-CDPdiacylglycerol-serine O-phosphatidyltransferase | CDP-1,2-dianteisoheptadecanoylglycerol (14-methyl-hexadecanoyl, anteiso-C17) + L-serine -> CMP + proton + Phosphatidylserine (14-methyl-hexadecanoyl, anteiso-C17) | cytosol | 2.7.8.8 | BMWSH_RS12775 or BMWSH_RS03435 | -
PSDAI17: anteisoheptadecanoyl-phosphatidylserine decarboxylase | proton + Phosphatidylserine (14-methyl-hexadecanoyl, anteiso-C17) -> Carbon dioxide + Phosphatidylethanolamine (14-methyl-hexadecanoyl, anteiso-C17) | cytosol | 4.1.1.65 | BMWSH_RS03440 | -
PAAI17P: anteisoheptadecanoyl-phosphatidic acid phosphatase | Water + 1,2-dianteisoheptadecanoyl-sn-glycerol 3-phosphate (14-methyl-hexadecanoyl, anteiso-C17) -> 1,2-Dianteisoheptadecanoyl-sn-glycerol + hydrogenphosphate | cytosol | 3.1.3.4 | - | -
AIHDUDPMG: anteisoheptadecanoyl-UDP-glucosyltransferase (monoglucosyl) | 1,2-Dianteisoheptadecanoyl-sn-glycerol + UDPglucose <-> proton + Monoglucosyl-1,2 dianteisoheptadecanoylglycerol + UDP | cytosol | - | BMWSH_RS10815 | -